Organism: Litoreibacter roseus. Proteins placed by automatic annotation (unreviewed entries).

Member: glucuronate isomerase (EC 5.3.1.12). Genes: uxaC (KIN_25560, A0A6N6JJW8)
  D-glucuronate = D-fructuronate [RHEA:13049]

Pathway: pentose and glucuronate interconversion (carbohydrate metabolism) in Litoreibacter roseus.
